L-histidine biosynthesis in Fontimonas thermophila

Class: Amino-acid biosynthesis. Proteins placed by automatic annotation (unreviewed entries).

Sub-pathway: L-histidine from 5-phospho-alpha-D-ribose 1-diphosphate
Step 1 of 9: ATP phosphoribosyltransferase (EC 2.4.2.17). Genes: hisG (SAMN04488120_11247, A0A1I2K457)
  1-(5-phospho-beta-D-ribosyl)-ATP + diphosphate = 5-phospho-alpha-D-ribose 1-diphosphate + ATP [RHEA:18473]
Step 2 of 9: phosphoribosyl-ATP diphosphatase (EC 3.6.1.31). Genes: hisE (SAMN04488120_101155, A0A1I2H5R5)
  1-(5-phospho-beta-D-ribosyl)-ATP + H2O = 1-(5-phospho-beta-D-ribosyl)-5'-AMP + diphosphate + H(+) [RHEA:22828]
Step 3 of 9: phosphoribosyl-AMP cyclohydrolase (EC 3.5.4.19); phosphoribosyl-ATP diphosphatase (EC 3.6.1.31). Genes: hisI (SAMN04488120_103213, A0A1I2IH78)
  1-(5-phospho-beta-D-ribosyl)-5'-AMP + H2O = 1-(5-phospho-beta-D-ribosyl)-5-[(5-phospho-beta-D-ribosylamino)methylideneamino]imidazole-4-carboxamide [RHEA:20049]
  1-(5-phospho-beta-D-ribosyl)-ATP + H2O = 1-(5-phospho-beta-D-ribosyl)-5'-AMP + diphosphate + H(+) [RHEA:22828]
Step 4 of 9: 1-(5-phosphoribosyl)-5-[(5-phosphoribosylamino)methylideneamino]imidazole-4-carboxamide isomerase (EC 5.3.1.16). Genes: hisA (SAMN04488120_101153, A0A1I2H3A2)
  1-(5-phospho-beta-D-ribosyl)-5-[(5-phospho-beta-D-ribosylamino)methylideneamino]imidazole-4-carboxamide = 5-[(5-phospho-1-deoxy-D-ribulos-1-ylimino)methylamino]-1-(5-phospho-beta-D-ribosyl)imidazole-4-carboxamide [RHEA:15469]
Step 5 of 9: imidazole glycerol-phosphate synthase (EC 4.3.2.10). Genes: hisF (SAMN04488120_101154, A0A1I2H5P1)
  5-[(5-phospho-1-deoxy-D-ribulos-1-ylimino)methylamino]-1-(5-phospho-beta-D-ribosyl)imidazole-4-carboxamide + L-glutamine = D-erythro-1-(imidazol-4-yl)glycerol 3-phosphate + 5-amino-1-(5-phospho-beta-D-ribosyl)imidazole-4-carboxamide + L-glutamate + H(+) [RHEA:24793]
Step 5 of 9: imidazole glycerol-phosphate synthase (EC 4.3.2.10); glutaminase (EC 3.5.1.2). Genes: hisH (SAMN04488120_101152, A0A1I2H6T5)
  5-[(5-phospho-1-deoxy-D-ribulos-1-ylimino)methylamino]-1-(5-phospho-beta-D-ribosyl)imidazole-4-carboxamide + L-glutamine = D-erythro-1-(imidazol-4-yl)glycerol 3-phosphate + 5-amino-1-(5-phospho-beta-D-ribosyl)imidazole-4-carboxamide + L-glutamate + H(+) [RHEA:24793]
  L-glutamine + H2O = L-glutamate + NH4(+) [RHEA:15889]
Step 6 of 9: imidazoleglycerol-phosphate dehydratase (EC 4.2.1.19). Genes: hisB (SAMN04488120_101151, A0A1I2H6R4)
  D-erythro-1-(imidazol-4-yl)glycerol 3-phosphate = 3-(imidazol-4-yl)-2-oxopropyl phosphate + H2O [RHEA:11040]
Step 7 of 9: histidinol-phosphate transaminase (EC 2.6.1.9). Genes: hisC (SAMN04488120_10275, A0A1I2HNS3)
  L-histidinol phosphate + 2-oxoglutarate = 3-(imidazol-4-yl)-2-oxopropyl phosphate + L-glutamate [RHEA:23744]
Step 9 of 9: histidinol dehydrogenase (EC 1.1.1.23). Genes: hisD (SAMN04488120_11246, A0A1I2K286)
  L-histidinol + 2 NAD(+) + H2O = L-histidine + 2 NADH + 3 H(+) [RHEA:20641]

Not placed at a step:
Other members. Genes: hisZ (SAMN04488120_10263, A0A1I2HQ16)
